Organism: Brassica oleracea
Source: MapMan bin assignment (PLAZA 5.0)

Nuclease (2):
BolC1t01096H, BolC7t45397H

Exoribonuclease (2):
BolC6t39999H, BolC2t09322H

MapMan bin: RNA processing > RNA surveillance > non-canonical RNA decapping and decay
Identifier: 16.4.3
Parent bin: RNA processing > RNA surveillance
Child terms with annotated genes: RNA processing > RNA surveillance > non-canonical RNA decapping and decay > decapping nuclease (DXO1) (2); RNA processing > RNA surveillance > non-canonical RNA decapping and decay > exoribonuclease (RAT1/XRN2) (2)
